D-galactose 6-phosphate degradation in Streptococcus australis ATCC 700641

Class: Carbohydrate metabolism. Proteins placed by automatic annotation (unreviewed entries).

Sub-pathway: D-tagatose 6-phosphate from D-galactose 6-phosphate
Step 1 of 1: galactose-6-phosphate isomerase (EC 5.3.1.26). Genes: lacB (HMPREF9421_0062, E7S7M7), lacA (HMPREF9421_0063, E7S7M8), lacB (HMPREF9421_1789, E7SCK3), lacA (HMPREF9421_1790, E7SCK4)
  aldehydo-D-galactose 6-phosphate = keto-D-tagatose 6-phosphate [RHEA:13033]
